Amino sugar and nucleotide sugar metabolism - Alkalibacter rhizosphaerae
KEGG pathway alka00520
Organism: Alkalibacter rhizosphaerae (Prokaryotes > Bacteria > Clostridia > Alkalibacter)
Projected from a reference pathway through KEGG orthologs, so not all of it need apply to this organism.
Class: Metabolism > Glycan biosynthesis and metabolism

## UDP-MurNAc biosynthesis, Fru-6P => UDP-MurNAc (module M00995, complete in this genome)
1. D-Fructose 6-phosphate => D-Glucosamine 6-phosphate. L-Glutamine + D-Fructose 6-phosphate <=> L-Glutamate + D-Glucosamine 6-phosphate (R00768, EC 2.6.1.16). Catalysed by glutamine---fructose-6-phosphate transaminase (isomerizing): glmS (J0B03_10205).
2. D-Glucosamine 6-phosphate <=> alpha-D-Glucosamine 1-phosphate. alpha-D-Glucosamine 1-phosphate <=> D-Glucosamine 6-phosphate (R02060, EC 5.4.2.10). Catalysed by phosphoglucosamine mutase: J0B03_10200.
3. alpha-D-Glucosamine 1-phosphate => N-Acetyl-alpha-D-glucosamine 1-phosphate. Acetyl-CoA + alpha-D-Glucosamine 1-phosphate <=> CoA + N-Acetyl-alpha-D-glucosamine 1-phosphate (R05332, EC 2.3.1.157). Catalysed by bifunctional UDP-N-acetylglucosamine pyrophosphorylase / glucosamine-1-phosphate N-acetyltransferase: glmU (J0B03_06230).
4. N-Acetyl-alpha-D-glucosamine 1-phosphate => UDP-N-acetyl-alpha-D-glucosamine. UTP + N-Acetyl-alpha-D-glucosamine 1-phosphate <=> Diphosphate + UDP-N-acetyl-alpha-D-glucosamine (R00416, EC 2.7.7.23). Catalysed by bifunctional UDP-N-acetylglucosamine pyrophosphorylase / glucosamine-1-phosphate N-acetyltransferase: glmU.
5. UDP-N-acetyl-alpha-D-glucosamine => UDP-N-acetyl-3-(1-carboxyvinyl)-D-glucosamine. Phosphoenolpyruvate + UDP-N-acetyl-alpha-D-glucosamine <=> UDP-N-acetyl-3-(1-carboxyvinyl)-D-glucosamine + Orthophosphate (R00660, EC 2.5.1.7). Catalysed by UDP-N-acetylglucosamine 1-carboxyvinyltransferase: J0B03_07860.
6. UDP-N-acetyl-3-(1-carboxyvinyl)-D-glucosamine => UDP-N-acetylmuramate. UDP-N-acetylmuramate + NAD+ <=> UDP-N-acetyl-3-(1-carboxyvinyl)-D-glucosamine + NADH + H+ (R03191, EC 1.3.1.98). Catalysed by UDP-N-acetylmuramate dehydrogenase: murB (J0B03_08295). Alternatively: UDP-N-acetylmuramate + NADP+ <=> UDP-N-acetyl-3-(1-carboxyvinyl)-D-glucosamine + NADPH + H+ (R03192, EC 1.3.1.98). Catalysed by UDP-N-acetylmuramate dehydrogenase: murB.

## UDP-Glc biosynthesis, Glc => UDP-Glc (module M00549, complete in this genome)
1. alpha-D-Glucose => alpha-D-Glucose 6-phosphate. ATP + alpha-D-Glucose <=> ADP + alpha-D-Glucose 6-phosphate (R01786, EC 2.7.1.1). Catalysed by hexokinase: J0B03_04490.
2. alpha-D-Glucose 6-phosphate <=> D-Glucose 1-phosphate. D-Glucose 1-phosphate <=> alpha-D-Glucose 6-phosphate (R00959, EC 5.4.2.2). Catalysed by phosphoglucomutase: J0B03_08190.
3. D-Glucose 1-phosphate <=> UDP-glucose. UTP + D-Glucose 1-phosphate <=> Diphosphate + UDP-glucose (R00289, EC 2.7.7.9). Catalysed by UTP--glucose-1-phosphate uridylyltransferase: galU (J0B03_04320).

## Further reactions
  UDP-glucose => UDP-glucuronate. UDP-glucose + H2O + 2 NAD+ <=> UDP-glucuronate + 2 NADH + 2 H+ (R00286, EC 1.1.1.22). Catalysed by UDPglucose 6-dehydrogenase: J0B03_04195.
  D-Mannose => D-Mannose 6-phosphate. ATP + D-Mannose <=> ADP + D-Mannose 6-phosphate (R01326, EC 2.7.1.1). Catalysed by hexokinase: J0B03_04490.
  UDP-glucose <=> UDP-alpha-D-galactose (R00291, EC 5.1.3.2). Catalysed by UDP-glucose 4-epimerase: galE (J0B03_03735).
  D-Glucosamine => D-Glucosamine 6-phosphate. ATP + D-Glucosamine <=> ADP + D-Glucosamine 6-phosphate (R01961, EC 2.7.1.1). Catalysed by hexokinase: J0B03_04490.
  alpha-D-Glucose 6-phosphate <=> beta-D-Fructose 6-phosphate (R02740, EC 5.3.1.9). Catalysed by glucose-6-phosphate isomerase: J0B03_10850.
  alpha-D-Glucose 6-phosphate <=> D-Fructose 6-phosphate (R13199, EC 5.3.1.9). Catalysed by glucose-6-phosphate isomerase: J0B03_10850.
  D-Glucose 1-phosphate <=> ADP-glucose. ATP + D-Glucose 1-phosphate <=> Diphosphate + ADP-glucose (R00948, EC 2.7.7.27). Catalysed by glucose-1-phosphate adenylyltransferase: glgD (J0B03_00665), J0B03_00670.
  D-Fructose => D-Fructose 6-phosphate. ATP + D-Fructose <=> ADP + D-Fructose 6-phosphate (R00760, EC 2.7.1.1). Catalysed by hexokinase: J0B03_04490.

## Other genes on the map
  J0B03_04230: polysaccharide biosynthesis protein [K15894; EC 4.2.1.115]

## Modules complete in this genome
  UDP-Glc biosynthesis, Glc => UDP-Glc (M00549)
  UDP-GlcNAc biosynthesis, prokaryotes, Fru-6P => UDP-GlcNAc (M00909)
  UDP-MurNAc biosynthesis, Fru-6P => UDP-MurNAc (M00995)
